Pathway: Vancomycin resistance - Paraburkholderia caffeinilytica
KEGG pathway pcaf01502
Organism: Paraburkholderia caffeinilytica (Prokaryotes > Bacteria > Betaproteobacteria > Paraburkholderia)
The steps and any description are KEGG's general ones. This genome's genes are matched to them by orthology.
Class: Human Diseases > Drug resistance: antimicrobial

## Genes
  DSC91_004887: D-alanine--D-alanine ligase [K01921; EC 6.3.2.4]
  DSC91_003803: alanine racemase [K01775; EC 5.1.1.1]
  DSC91_004893: UDP-N-acetylmuramoyl-tripeptide--D-alanyl-D-alanine ligase [K01929; EC 6.3.2.10]
  DSC91_004892: phospho-N-acetylmuramoyl-pentapeptide-transferase [K01000; EC 2.7.8.13]
  DSC91_004889: UDP-N-acetylglucosamine--N-acetylmuramyl-(pentapeptide) pyrophosphoryl-UDP N-acetylglucosamine transferase [K02563; EC 2.4.1.227]
